Organism: Paenibacillus pasadenensis. Proteins placed by automatic annotation (unreviewed entries).

Other members. Genes: efp (B8V81_3969, A0A2N5N5B9)

Pathway: polypeptide chain elongation (protein biosynthesis) in Paenibacillus pasadenensis.
